superpathway of polyamine biosynthesis II

Organism: Oryza punctata
Source: OpunctataCyc enzyme list, placed on PMN pathways by enzyme name (computationally predicted pathway/genome database)

Identifier: POLYAMINSYN3-PWY
Synonyms: polyamn
Pathway class: Amide, Amidine, Amine, and Polyamine Biosynthesis
Sub-pathways: spermidine biosynthesis I; putrescine biosynthesis III; putrescine biosynthesis II
Evidence in the reference record: computational

Summary (from the reference record of this pathway):
The polyamines (the most common of which are putrescine, spermidine, and spermine) are a group of positively charged organic polycations that are involved in many biological processes, including binding to nucleic acids, stabilizing membranes, and stimulating several enzymes [PMID 3157043, 4873311, 1409623, 2185470]. While it is clear that polyamines are essential for normal cell growth, we still do not fully understand their specific molecular functions in vivo [PMID 3157043]. putrescine and spermidine are found in all life forms, and spermine is found mostly in eukaryotes. In plants, the biosynthesis of polyamines proceeds through N-carbamoylputrescine. The enzyme involved in reaction from N-carbamoylputrescine to putrescine has recently been described [PMID 12435743].

Steps:
[putrescine biosynthesis II]
1. L-arginine + H+ => agmatine + CO2 (EC 4.1.1.19; ARGDECARBOX-RXN; location: periplasm (sensu Gram-negative Bacteria), cytosol)
   enzyme: arginine decarboxylase, biosynthetic, encoded by OPUNC04G00440, OPUNC06G01780
2. H2O + agmatine => ammonium + N-carbamoylputrescine (EC 3.5.3.12; AGMATINE-DEIMINASE-RXN)
   enzyme: agmatine deaminase, encoded by OPUNC04G13270
3. 2 H+ + N-carbamoylputrescine + H2O => putrescine + CO2 + ammonium (EC 3.5.1.53; N-CARBAMOYLPUTRESCINE-AMIDASE-RXN)
   enzyme: N-carbamoylputrescine amidohydrolase, encoded by OPUNC02G17140
[putrescine biosynthesis III]
4. H2O + L-arginine => urea + L-ornithine (EC 3.5.3.1; ARGINASE-RXN)
   enzyme: arginase, encoded by OPUNC04G00390
5. L-ornithine + H+ => putrescine + CO2 (EC 4.1.1.17; ORNDECARBOX-RXN)
   enzyme: ornithine decarboxylase, encoded by OPUNC09G16610, OPUNC02G14930
[spermidine biosynthesis I]
6. S-adenosyl-L-methionine + H+ => S-adenosyl 3-(methylsulfanyl)propylamine + CO2 (EC 4.1.1.50; SAMDECARB-RXN)
   enzyme: S-adenosylmethionine decarboxylase, encoded by OPUNC09G09340, OPUNC02G21640, OPUNC04G15310, OPUNC05G02670
7. putrescine + S-adenosyl 3-(methylsulfanyl)propylamine => H+ + spermidine + S-methyl-5'-thioadenosine (EC 2.5.1.16; SPERMIDINESYN-RXN)
   enzyme: spermidine synthase, encoded by OPUNC02G09710, OPUNC07G10130, OPUNC07G10140
8. spermidine + S-adenosyl 3-(methylsulfanyl)propylamine => H+ + spermine + S-methyl-5'-thioadenosine (EC 2.5.1.22; SPERMINE-SYNTHASE-RXN)
   enzyme: spermine synthase, encoded by OPUNC02G09710, OPUNC06G15430

Genes (15): OPUNC04G00440, OPUNC06G01780, OPUNC04G13270, OPUNC02G17140, OPUNC04G00390, OPUNC09G16610, OPUNC02G14930, OPUNC09G09340, OPUNC02G21640, OPUNC04G15310, OPUNC05G02670, OPUNC02G09710, OPUNC07G10130, OPUNC07G10140, OPUNC06G15430
